Organism: Penicillium nordicum. Proteins placed by automatic annotation (unreviewed entries).

Member: enoyl-CoA hydratase 2 (EC 4.2.1.119); (3R)-hydroxyacyl-CoA dehydrogenase (EC 1.1.1.n12). Genes: ACN38_g10679 (A0A0M8NW32)
  a (3R)-3-hydroxyacyl-CoA = a (2E)-enoyl-CoA + H2O [RHEA:26526]
  a (3R)-3-hydroxyacyl-CoA + NAD(+) = a 3-oxoacyl-CoA + NADH + H(+) [RHEA:32711]
Other members. Genes: ACN38_g1816 (A0A0M8PGJ4)

Pathway: fatty acid beta-oxidation (lipid metabolism) in Penicillium nordicum.
